Pathway: Vitamin B6 metabolism - Chloracidobacterium thermophilum
KEGG pathway ctm00750
Organism: Chloracidobacterium thermophilum (Prokaryotes > Bacteria > Acidobacteriota > Chloracidobacterium)
Derived from the reference map by orthology, which does not show that the pathway is active here.
Class: Metabolism > Metabolism of cofactors and vitamins

Reactions:
- 2-Oxo-3-hydroxy-4-phosphobutanoate <=> O-Phospho-4-hydroxy-L-threonine. O-Phospho-4-hydroxy-L-threonine + 2-Oxoglutarate <=> 2-Oxo-3-hydroxy-4-phosphobutanoate + L-Glutamate (R05085, EC 2.6.1.52). Catalysed by phosphoserine aminotransferase: Cabther_A0876.
- Pyridoxine phosphate => Pyridoxal phosphate. Pyridoxine phosphate + Oxygen <=> Hydrogen peroxide + Pyridoxal phosphate (R00278, EC 1.4.3.5). Catalysed by pyridoxamine 5'-phosphate oxidase: Cabther_A0215.
- D-Ribose 5-phosphate + D-Glyceraldehyde 3-phosphate + L-Glutamine => Pyridoxal phosphate. D-Ribose 5-phosphate + D-Glyceraldehyde 3-phosphate + L-Glutamine <=> Pyridoxal phosphate + L-Glutamate + 3 H2O + Orthophosphate (R10089, EC 4.3.3.6). Catalysed by pyridoxal 5'-phosphate synthase pdxS subunit: Cabther_A2160; pyridoxal 5'-phosphate synthase pdxT subunit: Cabther_A2189.
- O-Phospho-4-hydroxy-L-threonine => 4-Hydroxy-L-threonine. O-Phospho-4-hydroxy-L-threonine + H2O <=> 4-Hydroxy-L-threonine + Orthophosphate (R05086, EC 4.2.3.1). Catalysed by threonine synthase: Cabther_A0470.
- Pyridoxine <=> Pyridoxal. Pyridoxine + Oxygen <=> Pyridoxal + Hydrogen peroxide (R01711, EC 1.4.3.5). Catalysed by pyridoxamine 5'-phosphate oxidase: Cabther_A0215.
- Pyridoxamine phosphate => Pyridoxal phosphate. Pyridoxamine phosphate + H2O + Oxygen <=> Pyridoxal phosphate + Ammonia + Hydrogen peroxide (R00277, EC 1.4.3.5). Catalysed by pyridoxamine 5'-phosphate oxidase: Cabther_A0215.
- Pyridoxamine <=> Pyridoxal. Pyridoxamine + H2O + Oxygen <=> Pyridoxal + Ammonia + Hydrogen peroxide (R01710, EC 1.4.3.5). Catalysed by pyridoxamine 5'-phosphate oxidase: Cabther_A0215.

Modules complete in this genome:
- Pyridoxal phosphate biosynthesis, R5P + glyceraldehyde-3P + glutamine => pyridoxal-P (M00916)
